UDP-alpha-D-xylose biosynthesis in Amycolatopsis keratiniphila

Class: Nucleotide-sugar biosynthesis. Proteins placed by automatic annotation (unreviewed entries).

Other members. Genes: rfbB (AORI_3188, R4T531)
